KBase model GCF_000215995.1: Glyoxylate and dicarboxylate metabolism
Organism: Pyrococcus yayanosii CH1
6 reactions and 7 genes.
The model file names no subsystems; reactions are grouped by the subsystem or pathway that their identifiers have in BiGG, VMH, KEGG or MetaCyc, so a group may be only a fragment of its pathway.

1. (R,R)-tartrate hydro-lyase (oxaloacetate-forming), EC 4.2.1.32
   Tartrate => H2O + Oxaloacetate  (cytosol)
   Genes: PYCH_RS03285 or PYCH_RS03280

2. Formate:NAD+ oxidoreductase, EC 1.17.1.9, 1.2.1.2
   NAD + Formate => NADH + CO2  (cytosol)
   Genes: PYCH_RS04810 or fdhD [PYCH_RS05375]

3. 2-Phosphoglycolate phosphohydrolase, EC 3.1.3.18
   H2O + 2-Phosphoglycolate => Phosphate + Glycolate  (cytosol)
   Genes: PYCH_RS03015 and PYCH_RS00835

4. Glycolate:NADP+ oxidoreductase, EC 1.1.1.26, 1.1.1.79
   NADP + Glycolate <=> NADPH + Glyoxalate + H+  (cytosol)
   Genes: gyaR [PYCH_RS04565]

5. Glycolate:NAD+ oxidoreductase, EC 1.1.1.26, 1.1.1.29, 1.1.99.14
   NAD + Glycolate <=> NADH + Glyoxalate + H+  (cytosol)
   Genes: gyaR [PYCH_RS04565]

6. glycine synthase, EC 1.4.4.2, 1.8.1.4, 2.1.2.10
   NADH + CO2 + NH3 + 5-10-Methylenetetrahydrofolate => NAD + Glycine + Tetrahydrofolate  (cytosol)